Oxidoreductases: acting on superoxide as acceptor (EC 1.15) in the metabolic network rhea_ASPFU of Aspergillus fumigatus (strain ATCC MYA-4609 / CBS 101355 / FGSC A1100 / Af293) (Neosartorya fumigata)

- superoxide dismutase: 2 superoxide + 2 H(+) <=> H2O2 + O2 [generic compartment 1]. Genes: sod1 or sod3. EC 1.15.1.1
